Pathway: Fructose and mannose metabolism - Symphalangus syndactylus (siamang)
KEGG pathway ssyn00051
Organism: Symphalangus syndactylus (siamang) (Eukaryotes > Animals > Mammals > Primates)
Projected from a reference pathway through KEGG orthologs, so not all of it need apply to this organism.
Class: Metabolism > Carbohydrate metabolism

GDP-Man biosynthesis, Man => GDP-Man (module M01015, complete in this genome)
1. D-Mannose => D-Mannose 6-phosphate. ATP + D-Mannose <=> ADP + D-Mannose 6-phosphate (R01326, EC 2.7.1.1). Catalysed by hexokinase: HK2 (129461764), 129475469, HKDC1 (129480585), HK1 (129480586), HK3 (129485964).
2. D-Mannose 6-phosphate <=> D-Mannose 1-phosphate (R01818, EC 5.4.2.8). Catalysed by phosphomannomutase: PMM2 (129461452), PMM1 (129468054).
3. D-Mannose 1-phosphate => GDP-mannose. GTP + D-Mannose 1-phosphate <=> Diphosphate + GDP-mannose (R00885, EC 2.7.7.13). Catalysed by mannose-1-phosphate guanylyltransferase: GMPPB (129481802), GMPPA (129488478).

GDP-L-Fuc biosynthesis, GDP-Man => GDP-L-Fuc (module M01016, complete in this genome)
1. GDP-mannose => GDP-4-dehydro-6-deoxy-D-mannose. GDP-mannose <=> GDP-4-dehydro-6-deoxy-D-mannose + H2O (R00888, EC 4.2.1.47). Catalysed by GDPmannose 4,6-dehydratase: GMDS (129473262).
2. GDP-4-dehydro-6-deoxy-D-mannose => GDP-L-fucose. GDP-L-fucose + NADP+ <=> GDP-4-dehydro-6-deoxy-D-mannose + NADPH + H+ (R05692, EC 1.1.1.271). Catalysed by GDP-L-fucose synthase: GFUS (129486905).

Further reactions
* D-Fructose 6-phosphate <=> D-Mannose 6-phosphate. D-Mannose 6-phosphate <=> D-Fructose 6-phosphate (R00772, EC 5.3.1.8). Catalysed by mannose-6-phosphate isomerase: MPI (129482249).
* D-Fructose => D-Fructose 6-phosphate. ATP + D-Fructose <=> ADP + D-Fructose 6-phosphate (R00760, EC 2.7.1.1). Catalysed by hexokinase: HK2, 129475469, HKDC1, HK1, HK3.
* D-Fructose 6-phosphate => D-Fructose 1,6-bisphosphate. ATP + D-Fructose 6-phosphate <=> ADP + D-Fructose 1,6-bisphosphate (R00756, EC 2.7.1.11). Catalysed by 6-phosphofructokinase 1: PFKL (129483073), PFKM (129491155), PFKP (129491818).
* D-Fructose 1,6-bisphosphate => D-Fructose 6-phosphate. D-Fructose 1,6-bisphosphate + H2O <=> D-Fructose 6-phosphate + Orthophosphate (R00762, EC 3.1.3.11). Catalysed by fructose-1,6-bisphosphatase I: FBP2 (129479175), FBP1 (129479176).
* D-Fructose 1,6-bisphosphate <=> D-Glyceraldehyde 3-phosphate. D-Fructose 1,6-bisphosphate <=> Glycerone phosphate + D-Glyceraldehyde 3-phosphate (R01068, EC 4.1.2.13). Catalysed by fructose-bisphosphate aldolase, class I: ALDOC (129470661), ALDOB (129479093), ALDOA (129492525).
* D-Glyceraldehyde 3-phosphate <=> Glycerone phosphate (R01015, EC 5.3.1.1). Catalysed by triosephosphate isomerase (TIM): TPI1 (129483457).
* beta-D-Fructose 2,6-bisphosphate => D-Fructose 6-phosphate. beta-D-Fructose 2,6-bisphosphate + H2O <=> D-Fructose 6-phosphate + Orthophosphate (R00763, EC 3.1.3.46). Catalysed by 6-phosphofructo-2-kinase / fructose-2,6-biphosphatase 3: PFKFB3 (129491854); fructose-2,6-bisphosphatase: TIGAR (129483513); 6-phosphofructo-2-kinase / fructose-2,6-biphosphatase 1: PFKFB1 (129475706); 6-phosphofructo-2-kinase / fructose-2,6-biphosphatase 2: PFKFB2 (129458491); 6-phosphofructo-2-kinase / fructose-2,6-biphosphatase 4: PFKFB4 (129482404).
* D-Fructose => D-Fructose 1-phosphate. ATP + D-Fructose <=> ADP + D-Fructose 1-phosphate (R00866, EC 2.7.1.3). Catalysed by ketohexokinase: KHK (129467775).
* D-Fructose 1-phosphate <=> Glycerone phosphate + D-Glyceraldehyde (R02568, EC 4.1.2.13). Catalysed by fructose-bisphosphate aldolase, class I: ALDOC, ALDOB, ALDOA.
* D-Glyceraldehyde => D-Glyceraldehyde 3-phosphate. ATP + D-Glyceraldehyde <=> ADP + D-Glyceraldehyde 3-phosphate (R01059, EC 2.7.1.28). Catalysed by triose/dihydroxyacetone kinase / FAD-AMP lyase (cyclizing): TKFC (129482749).
* beta-D-Fructose 2,6-bisphosphate => beta-D-Fructose 6-phosphate. beta-D-Fructose 2,6-bisphosphate + H2O <=> beta-D-Fructose 6-phosphate + Orthophosphate (R02731, EC 3.1.3.46). Catalysed by 6-phosphofructo-2-kinase / fructose-2,6-biphosphatase 3: PFKFB3; fructose-2,6-bisphosphatase: TIGAR.
* D-Sorbitol <=> D-Fructose. D-Sorbitol + NAD+ <=> D-Fructose + NADH + H+ (R00875, EC 1.1.1.14). Catalysed by L-iditol 2-dehydrogenase: SORD (129482714).
* D-Sorbitol <=> alpha-D-Glucose. D-Sorbitol + NADP+ <=> alpha-D-Glucose + NADPH + H+ (R01787, EC 1.1.1.21). Catalysed by aldehyde reductase: 129484039, AKR1B1 (129485027), AKR1B10 (129485028), 129489195.
* L-Fucose 1-phosphate <=> GDP-L-fucose. GTP + L-Fucose 1-phosphate <=> Diphosphate + GDP-L-fucose (R01951, EC 2.7.7.30). Catalysed by fucose-1-phosphate guanylyltransferase: FPGT (134733643).
* L-Fucose => L-Fucono-1,5-lactone. L-Fucose + NAD+ <=> L-Fucono-1,5-lactone + NADH + H+ (R08926, EC 1.1.1.122). Catalysed by D-threo-aldose 1-dehydrogenase: HSD17B14 (129459295).
* L-Fuconate => 2-Dehydro-3-deoxy-L-fuconate. L-Fuconate <=> 2-Dehydro-3-deoxy-L-fuconate + H2O (R03688, EC 4.2.1.68). Catalysed by L-fuconate dehydratase: ENOSF1 (129459717).
* alpha-L-Fucopyranose <=> beta-L-Fucopyranose (R10764, EC 5.1.3.29). Catalysed by L-fucose mutarotase: FUOM (129464028).

Modules complete in this genome
* GDP-L-Fuc biosynthesis, GDP-Man => GDP-L-Fuc (M01016)
* GDP-Man biosynthesis, Man => GDP-Man (M01015)
* GDP-Man biosynthesis, Fru-6P => GDP-Man (M01000)
